Organism: Tarenaya hassleriana
Source: MapMan bin assignment (PLAZA 5.0)

Genes assigned to this bin (1):
- THA.LOC104816934

MapMan bin: RNA processing > organelle machinery > RNA modification > C-to-U RNA editing > PPR-type RNA editing factor activities > RNA editing factor (PDM2)
Identifier: 16.11.3.3.4.60
Parent bin: RNA processing > organelle machinery > RNA modification > C-to-U RNA editing > PPR-type RNA editing factor activities
